Glutamine biosynthesis in Dermatobacter hominis Kera-3

Genome GCF_020715685.1 (Actinomycetota); 6 of 6 orthologous groups present.

- GdhA, Glutamate dehydrogenase (COG0334; EC 1.4.1.2;EC 1.4.1.4): LH044_RS08685 (WP_227759632.1, 448 aa)
  L-glutamate + NAD(+) + H2O = 2-oxoglutarate + NH4(+) + NADH + H(+); L-glutamate + NADP(+) + H2O = 2-oxoglutarate + NH4(+) + NADPH + H(+)
- GlnA, Glutamine synthetase (COG0174; EC 6.3.1.2): LH044_RS02950 (WP_227758308.1, 470 aa), LH044_RS13820 (WP_227756167.1, 444 aa), LH044_RS13825 (WP_227756168.1, 338 aa)
  L-glutamate + NH4(+) + ATP = L-glutamine + ADP + phosphate + H(+)
- GltB1, Glutamate synthase domain 1 (COG0067; EC 1.4.1.13): LH044_RS02850 (WP_227758288.1, 1529 aa)
  2 L-glutamate + NADP(+) = L-glutamine + 2-oxoglutarate + NADPH + H(+)
- GltB2, Glutamate synthase domain 2 (COG0069; EC 1.4.1.13): LH044_RS02850 (WP_227758288.1, 1529 aa)
  2 L-glutamate + NADP(+) = L-glutamine + 2-oxoglutarate + NADPH + H(+)
- GltB3, Glutamate synthase domain 3 (COG0070; EC 1.4.1.13): LH044_RS02850 (WP_227758288.1, 1529 aa)
  2 L-glutamate + NADP(+) = L-glutamine + 2-oxoglutarate + NADPH + H(+)
- GltD, NADPH-dependent glutamate synthase small chain (COG0493; EC 1.4.1.13): LH044_RS02845 (WP_227758287.1, 489 aa), LH044_RS09555 (WP_227759800.1, 667 aa)
  2 L-glutamate + NADP(+) = L-glutamine + 2-oxoglutarate + NADPH + H(+)
